Organism: Pedobacter duraquae. Proteins placed by automatic annotation (unreviewed entries).

Sub-pathway: protein N(6)-(lipoyl)lysine from octanoyl-[acyl-carrier-protein]
Step 1 of 2: lipoyl(octanoyl) transferase (EC 2.3.1.181). Genes: lipB (CLV32_2618, A0A4R6IGN0)
  octanoyl-[ACP] + L-lysyl-[protein] = N(6)-octanoyl-L-lysyl-[protein] + holo-[ACP] + H(+) [RHEA:17665]
Step 2 of 2: lipoyl synthase (EC 2.8.1.8). Genes: lipA (CLV32_2819, A0A4R6IIC1)
  [[Fe-S] cluster scaffold protein carrying a second [4Fe-4S](2+) cluster] + N(6)-octanoyl-L-lysyl-[protein] + 2 oxidized [2Fe-2S]-[ferredoxin] + 2 S-adenosyl-L-methionine + 4 H(+) = [[Fe-S] cluster scaffold protein] + N(6)-[(R)-dihydrolipoyl]-L-lysyl-[protein] + 4 Fe(3+) + 2 hydrogen sulfide + 2 5'-deoxyadenosine + 2 L-methionine + 2 reduced [2Fe-2S]-[ferredoxin] [RHEA:16585]

Pathway: protein lipoylation via endogenous pathway (protein modification) in Pedobacter duraquae.
